Organism: Niallia circulans. Proteins placed by automatic annotation (unreviewed entries).

Sub-pathway: XMP from xanthine
Step 1 of 1: xanthine phosphoribosyltransferase (EC 2.4.2.22). Genes: xpt (ABW02_17835, A0A0J1IDZ2)
  XMP + diphosphate = xanthine + 5-phospho-alpha-D-ribose 1-diphosphate [RHEA:10800]

Pathway: XMP biosynthesis via salvage pathway (purine metabolism) in Niallia circulans.
